Organism: Olea europaea
Source: MapMan bin assignment (PLAZA 5.0)

Genes assigned to this bin (3):
- Oeu001948.1
- Oeu003995.1
- Oeu051999.1

MapMan bin: Protein biosynthesis > translation elongation > eEF2 mRNA-translocation factor activity > mRNA-translocation factor (eEF2)
Identifier: 17.5.2.1
Parent bin: Protein biosynthesis > translation elongation > eEF2 mRNA-translocation factor activity
